Organism: Candidatus Cryosericum odellii. Proteins placed by automatic annotation (unreviewed entries).

Sub-pathway: FMN from riboflavin (ATP route)
Step 1 of 1: riboflavin kinase (EC 2.7.1.26); FAD synthase (EC 2.7.7.2). Genes: SMC6_01625 (A0A398DDI2)
  riboflavin + ATP = FMN + ADP + H(+) [RHEA:14357]
  FMN + ATP + H(+) = FAD + diphosphate [RHEA:17237]

Pathway: FMN biosynthesis (cofactor biosynthesis) in Candidatus Cryosericum odellii.
